Organism: Chroococcidiopsis thermalis PCC 7203, genome GCF_000317125.1 (Cyanobacteriota); 2 of 4 orthologous groups of one pathway present.

- FhaC, Two-partner (type Vb) secretion system  protein, HlyB/FhaC/ShlB/HecB family (COG2831): CHRO_RS07020 (WP_071925427.1, 431 aa), CHRO_RS26095 (WP_015157232.1, 614 aa)
- TamB, Autotransporter translocation and assembly protein TamB (COG2911): CHRO_RS18645 (WP_015155785.1, 1621 aa), CHRO_RS19905 (WP_015156021.1, 1752 aa)
Not found in this genome: Hia (COG5295), EstA (COG5571)

Pathway or system: Type V secretion system.
